L-tryptophan degradation via kynurenine pathway in Lentzea albida

Class: Amino-acid degradation. Proteins placed by automatic annotation (unreviewed entries).

Sub-pathway: L-kynurenine from L-tryptophan
Step 1 of 2: tryptophan 2,3-dioxygenase (EC 1.13.11.11). Genes: kynA (SAMN04488000_101284, A0A1H9ATP0)
  L-tryptophan + O2 = N-formyl-L-kynurenine [RHEA:24536]
